A KEGG organism pathway
Organism: Halosimplex rubrum (Prokaryotes > Archaea > Methanobacteriota > Halosimplex)
Genes are placed on KEGG's reference pathway by orthology. The organism may not use every step.

Reaction sequence 1
1) D-Glucose 1-phosphate => dTDP-glucose. dTTP + D-Glucose 1-phosphate <=> Diphosphate + dTDP-glucose (R02328, EC 2.7.7.24). Catalysed by glucose-1-phosphate thymidylyltransferase: HZS55_05300, HZS55_05645, HZS55_05985, HZS55_06225, HZS55_08250, HZS55_10130, HZS55_21130; UDP-N-acetylglucosamine diphosphorylase / glucose-1-phosphate thymidylyltransferase / UDP-N-acetylgalactosamine diphosphorylase / glucosamine-1-phosphate N-acetyltransferase / galactosamine-1-phosphate N-acetyltransferase: HZS55_16345.
2) dTDP-glucose => dTDP-4-oxo-6-deoxy-D-glucose. dTDP-glucose <=> dTDP-4-oxo-6-deoxy-D-glucose + H2O (R06513, EC 4.2.1.46). Catalysed by dTDP-glucose 4,6-dehydratase: rfbB (HZS55_05970), rfbB (HZS55_08270).
3) dTDP-4-oxo-6-deoxy-D-glucose <=> dTDP-4-dehydro-beta-L-rhamnose (R06514, EC 5.1.3.13). Catalysed by dTDP-4-dehydrorhamnose 3,5-epimerase: HZS55_05990, HZS55_08245.
4) dTDP-4-dehydro-beta-L-rhamnose => dTDP-L-rhamnose. dTDP-L-rhamnose + NADP+ <=> dTDP-4-dehydro-beta-L-rhamnose + NADPH + H+ (R02777, EC 1.1.1.133). Catalysed by dTDP-4-dehydrorhamnose reductase: rfbD (HZS55_05975), HZS55_08265.

Reaction sequence 2 (genes listed for only part of it)
1) UDP-N-acetyl-alpha-D-glucosamine => UDP-N-acetyl-2-amino-2-deoxy-D-glucuronate. UDP-N-acetyl-alpha-D-glucosamine + 2 NAD+ + H2O <=> UDP-N-acetyl-2-amino-2-deoxy-D-glucuronate + 2 NADH + 2 H+ (R00421, EC 1.1.1.136). Catalysed by UDP-N-acetyl-D-glucosamine/UDP-N-acetyl-D-galactosamine dehydrogenase: HZS55_06075.
2) UDP-N-acetyl-2-amino-2-deoxy-D-glucuronate <=> UDP-N-acetyl-D-galactosaminuronic acid. Reaction R08706. No gene is listed for this step.
3) From the substrate of step 1: UDP-N-acetyl-alpha-D-glucosamine => UDP-N-acetyl-D-galactosamine. Reaction R00418. No gene is listed for this step.
4) UDP-N-acetyl-D-galactosamine => UDP-N-acetyl-D-galactosaminuronic acid. UDP-N-acetyl-D-galactosamine + 2 NAD+ + H2O <=> UDP-N-acetyl-D-galactosaminuronic acid + 2 NADH + 2 H+ (R06894, EC 1.1.1.-). Catalysed by UDP-N-acetyl-D-glucosamine/UDP-N-acetyl-D-galactosamine dehydrogenase: HZS55_06075.

Further reactions
UDP-glucose => UDP-glucuronate. UDP-glucose + H2O + 2 NAD+ <=> UDP-glucuronate + 2 NADH + 2 H+ (R00286, EC 1.1.1.22). Catalysed by UDPglucose 6-dehydrogenase: HZS55_07125.
UDP-N-acetyl-2-amino-2-deoxy-D-glucuronate => UDP-2-acetamido-2-deoxy-alpha-D-ribo-hex-3-uluronate. UDP-N-acetyl-2-amino-2-deoxy-D-glucuronate + NAD+ <=> UDP-2-acetamido-2-deoxy-alpha-D-ribo-hex-3-uluronate + NADH + H+ (R10140, EC 1.1.1.335). Catalysed by UDP-N-acetyl-2-amino-2-deoxyglucuronate dehydrogenase: HZS55_01030, HZS55_22175.
D-Mannose 1-phosphate <=> GDP-mannose. GTP + D-Mannose 1-phosphate <=> Diphosphate + GDP-mannose (R00885, EC 2.7.7.13). Catalysed by mannose-1-phosphate guanylyltransferase: HZS55_21395.
N-Acetyl-alpha-D-glucosamine 1-phosphate => UDP-N-acetyl-alpha-D-glucosamine. UTP + N-Acetyl-alpha-D-glucosamine 1-phosphate <=> Diphosphate + UDP-N-acetyl-alpha-D-glucosamine (R00416, EC 2.7.7.23). Catalysed by UDP-N-acetylglucosamine diphosphorylase / glucose-1-phosphate thymidylyltransferase / UDP-N-acetylgalactosamine diphosphorylase / glucosamine-1-phosphate N-acetyltransferase / galactosamine-1-phosphate N-acetyltransferase: HZS55_16345.

This pathway is O-Antigen nucleotide sugar biosynthesis - Halosimplex rubrum.
KEGG pathway hrr00541
Class: Metabolism > Glycan biosynthesis and metabolism

Modules complete in this genome
dTDP-L-Rha biosynthesis, Glc-1P => dTDP-L-Rha (M00793)
